Urea degradation in Nakamurella flava

Class: Nitrogen metabolism. Proteins placed by automatic annotation (unreviewed entries).

Sub-pathway: CO(2) and NH(3) from urea (urease route)
Step 1 of 1: urease (EC 3.5.1.5). Genes: ureC (FDO65_18225, A0A4U6QAZ4)
  urea + 2 H2O + H(+) = hydrogencarbonate + 2 NH4(+) [RHEA:20557]
